Guanine degradation in Photobacterium malacitanum

Class: Purine metabolism. Proteins placed by automatic annotation (unreviewed entries).

Sub-pathway: xanthine from guanine
Step 1 of 1: guanine deaminase (EC 3.5.4.3). Genes: guaD (PMAL9190_03306, A0A1Y6MN58)
  guanine + H2O + H(+) = xanthine + NH4(+) [RHEA:14665]
